Pathway: Inositol phosphate metabolism - Geomonas diazotrophica
KEGG pathway gnt00562
Organism: Geomonas diazotrophica (Prokaryotes > Bacteria > Thermodesulfobacteriota > Geomonas)
Derived from the reference map by orthology, which does not show that the pathway is active here.
Class: Metabolism > Carbohydrate metabolism

Reactions:
  1D-myo-Inositol 3-phosphate => myo-Inositol. 1D-myo-Inositol 3-phosphate + H2O <=> myo-Inositol + Orthophosphate (R01187, EC 3.1.3.25). Catalysed by myo-inositol-1(or 4)-monophosphatase: KP003_12100.
  Inositol 1-phosphate => myo-Inositol. Inositol 1-phosphate + H2O <=> myo-Inositol + Orthophosphate (R01185, EC 3.1.3.25). Catalysed by myo-inositol-1(or 4)-monophosphatase: KP003_12100.
  Glycerone phosphate => D-Glyceraldehyde 3-phosphate. D-Glyceraldehyde 3-phosphate <=> Glycerone phosphate (R01015, EC 5.3.1.1). Catalysed by triosephosphate isomerase (TIM): tpiA (KP003_10070).
  myo-Inositol 4-phosphate => myo-Inositol. myo-Inositol 4-phosphate + H2O <=> myo-Inositol + Orthophosphate (R01186, EC 3.1.3.25). Catalysed by myo-inositol-1(or 4)-monophosphatase: KP003_12100.
